(R)-pantothenate biosynthesis in Aspergillus caelatus

Class: Cofactor biosynthesis. Proteins placed by automatic annotation (unreviewed entries).

Sub-pathway: (R)-pantoate from 3-methyl-2-oxobutanoate
Step 1 of 2: 3-methyl-2-oxobutanoate hydroxymethyltransferase (EC 2.1.2.11). Genes: BDV27DRAFT_144019 (A0A5N7A823), BDV27DRAFT_36653 (A0A5N7AI00)
  (6R)-5,10-methylene-5,6,7,8-tetrahydrofolate + 3-methyl-2-oxobutanoate + H2O = 2-dehydropantoate + (6S)-5,6,7,8-tetrahydrofolate [RHEA:11824]

Sub-pathway: (R)-pantothenate from (R)-pantoate and beta-alanine
Step 1 of 1: pantoate--beta-alanine ligase (AMP-forming) (EC 6.3.2.1). Genes: BDV27DRAFT_135841 (A0A5N6ZQB3)
  (R)-pantoate + beta-alanine + ATP = (R)-pantothenate + AMP + diphosphate + H(+) [RHEA:10912]
